Pathway: One carbon pool by folate - Poseidonibacter parvus
KEGG pathway alp00670
Organism: Poseidonibacter parvus (Prokaryotes > Bacteria > Campylobacterota > Poseidonibacter)
Derived from the reference map by orthology, which does not show that the pathway is active here.
Class: Metabolism > Metabolism of cofactors and vitamins

[Reactions]
* Tetrahydrofolate <=> 5,10-Methylenetetrahydrofolate. 5,10-Methylenetetrahydrofolate + Glycine + H2O <=> Tetrahydrofolate + L-Serine (R00945, EC 2.1.2.1). Catalysed by glycine hydroxymethyltransferase: glyA (LPB137_00160), glyA (LPB137_04280).
* 5-Methyltetrahydrofolate <=> Tetrahydrofolate. 5-Methyltetrahydrofolate + L-Homocysteine <=> Tetrahydrofolate + L-Methionine (R00946, EC 2.1.1.13). Catalysed by 5-methyltetrahydrofolate--homocysteine methyltransferase: LPB137_00865.
* 5,10-Methylenetetrahydrofolate <=> Dihydrofolate. dUMP + 5,10-Methylenetetrahydrofolate <=> Dihydrofolate + dTMP (R02101, EC 2.1.1.45). Catalysed by thymidylate synthase: LPB137_12200.
* Dihydrofolate <=> Tetrahydrofolate. Tetrahydrofolate + NAD+ <=> Dihydrofolate + NADH + H+ (R00936, EC 1.5.1.3). Catalysed by dihydrofolate reductase: LPB137_12195.
* Dihydrofolate <=> Tetrahydrofolate. Tetrahydrofolate + NADP+ <=> Dihydrofolate + NADPH + H+ (R00939, EC 1.5.1.3). Catalysed by dihydrofolate reductase: LPB137_12195.
* Folinic acid => 5,10-Methenyltetrahydrofolate. ATP + Folinic acid + H+ <=> ADP + Orthophosphate + 5,10-Methenyltetrahydrofolate (R02301, EC 6.3.3.2). Catalysed by 5-formyltetrahydrofolate cyclo-ligase: LPB137_09385.
* 5,10-Methenyltetrahydrofolate => Tetrahydrofolate. 5'-Phosphoribosylglycinamide + 5,10-Methenyltetrahydrofolate + H2O <=> 5'-Phosphoribosyl-N-formylglycinamide + Tetrahydrofolate (R04326, EC 2.1.2.2). Catalysed by phosphoribosylglycinamide formyltransferase 1: LPB137_13985.
* 10-Formyltetrahydrofolate => Tetrahydrofolate. 10-Formyltetrahydrofolate + H2O <=> Formate + Tetrahydrofolate (R00944, EC 3.5.1.10). Catalysed by formyltetrahydrofolate deformylase: LPB137_08030.
* 10-Formyltetrahydrofolate => Tetrahydrofolate. L-Methionyl-tRNA + 10-Formyltetrahydrofolate <=> Tetrahydrofolate + N-Formylmethionyl-tRNA (R03940, EC 2.1.2.9). Catalysed by methionyl-tRNA formyltransferase: LPB137_10580.
* 10-Formyltetrahydrofolate <=> Tetrahydrofolate. 10-Formyltetrahydrofolate + 5'-Phosphoribosylglycinamide <=> Tetrahydrofolate + 5'-Phosphoribosyl-N-formylglycinamide (R04325, EC 2.1.2.2). Catalysed by phosphoribosylglycinamide formyltransferase 1: LPB137_13985.
* 10-Formyltetrahydrofolate <=> Tetrahydrofolate. 10-Formyltetrahydrofolate + 1-(5'-Phosphoribosyl)-5-amino-4-imidazolecarboxamide <=> Tetrahydrofolate + 1-(5'-Phosphoribosyl)-5-formamido-4-imidazolecarboxamide (R04560, EC 2.1.2.3). Catalysed by phosphoribosylaminoimidazolecarboxamide formyltransferase / IMP cyclohydrolase: LPB137_10740.
* Folate => Tetrahydrofolate. Tetrahydrofolate + 2 NAD+ <=> Folate + 2 NADH + 2 H+ (R00937, EC 1.5.1.3). Catalysed by dihydrofolate reductase: LPB137_12195.
* Folate => Tetrahydrofolate. Tetrahydrofolate + 2 NADP+ <=> Folate + 2 NADPH + 2 H+ (R00940, EC 1.5.1.3). Catalysed by dihydrofolate reductase: LPB137_12195.
* Folate <=> Dihydrofolate. Dihydrofolate + NAD+ <=> Folate + NADH + H+ (R02235, EC 1.5.1.3). Catalysed by dihydrofolate reductase: LPB137_12195.
* Folate <=> Dihydrofolate. Dihydrofolate + NADP+ <=> Folate + NADPH + H+ (R02236, EC 1.5.1.3). Catalysed by dihydrofolate reductase: LPB137_12195.
